phaeogem Fistulifera solaris: coenzyme A biosynthesis II (eukaryotic)
Organism: Fistulifera solaris
4 reactions and 23 genes.

- (R)-4'-phosphopantothenate + L-cysteine + ATP → H+ + (R)-4'-phosphopantothenoyl-L-cysteine + diphosphate + AMP in the cytosol. (R)-4'-Phosphopantothenate:L-cysteine ligase, encoded by FisN_37Lh027 and FisN_37Hh027.
- H+ + (R)-4'-phosphopantothenoyl-L-cysteine → 4'-phosphopantetheine + CO2 in the cytosol. phosphopantothenoylcysteine decarboxylase, encoded by (FisN_24Lh159 and FisN_24Hh159) or (FisN_12Hh144 and FisN_12Lh144) or (FisN_17Hh031 and FisN_17Lh031) or (FisN_1Lh622 and FisN_1Hh622).
- H+ + 4'-phosphopantetheine + ATP → 3'-dephospho-CoA + diphosphate in the cytosol. pantetheine-phosphate adenylyltransferase, encoded by (FisN_4Hh054 and FisN_4Lh054) or (FisN_23Lh088 and FisN_23Hh088) or (FisN_39Lh010 and FisN_39Hh010) or (FisN_16Hh114 and FisN_16Lh114) or (FisN_22Hh043).
- 3'-dephospho-CoA + ATP → CoA + ADP + H+ in the cytosol. dephospho-CoA kinase, encoded by (FisN_23Lh088 and FisN_23Hh088) or (FisN_39Lh010 and FisN_39Hh010) or (FisN_5Lh233 and FisN_5Hh233) or (FisN_39Lh010 and FisN_9Lh226 and FisN_39Hh010 and FisN_9Hh226).